[NiFe] hydrogenase maturation in Mycolicibacterium doricum

Class: Protein modification. Proteins placed by automatic annotation (unreviewed entries).

Member. Genes: AWC01_11315 (A0A1X1T7Z7), AWC01_08695 (A0A1X1TBZ8)
  C-terminal L-cysteinyl-[HypE protein] + carbamoyl phosphate + ATP + H2O = C-terminal S-carboxamide-L-cysteinyl-[HypE protein] + AMP + phosphate + diphosphate + H(+) [RHEA:55636]
